Nitrate reduction (assimilation) in Elaphomyces granulatus

Class: Nitrogen metabolism. Proteins placed by automatic annotation (unreviewed entries).

Member: nitrite reductase [NAD(P)H] (EC 1.7.1.4); nitrite reductase (NADH) (EC 1.7.1.15). Genes: Egran_06060 (A0A232LPW3)
  NH4(+) + 3 NAD(+) + 2 H2O = nitrite + 3 NADH + 5 H(+) [RHEA:24628]
  NH4(+) + 3 NADP(+) + 2 H2O = nitrite + 3 NADPH + 5 H(+) [RHEA:24632]
